Pathway: Phenylalanine metabolism - Enterobacter soli
KEGG pathway eas00360
Organism: Enterobacter soli (Prokaryotes > Bacteria > Enterobacteria > Enterobacter)
Projected from a reference pathway through KEGG orthologs, so not all of it need apply to this organism.
Class: Metabolism > Amino acid metabolism

[Phenylacetate degradation, phenylaxetate => acetyl-CoA/succinyl-CoA (module M00878, complete in this genome)]
(1) Phenylacetic acid => Phenylacetyl-CoA. ATP + Phenylacetic acid + CoA <=> AMP + Diphosphate + Phenylacetyl-CoA (R02539, EC 6.2.1.30). Catalysed by phenylacetate-CoA ligase: Entas_2036.
(2) Phenylacetyl-CoA => 2-(1,2-Epoxy-1,2-dihydrophenyl)acetyl-CoA. Phenylacetyl-CoA + Oxygen + NADPH + H+ <=> 2-(1,2-Epoxy-1,2-dihydrophenyl)acetyl-CoA + H2O + NADP+ (R09838, EC 1.14.13.149). Catalysed by ring-1,2-phenylacetyl-CoA epoxidase subunit PaaA: Entas_2026; ring-1,2-phenylacetyl-CoA epoxidase subunit PaaB: Entas_2027; ring-1,2-phenylacetyl-CoA epoxidase subunit PaaC: Entas_2028; ring-1,2-phenylacetyl-CoA epoxidase subunit PaaD: Entas_2029; ring-1,2-phenylacetyl-CoA epoxidase subunit PaaE: Entas_2030.
(3) 2-(1,2-Epoxy-1,2-dihydrophenyl)acetyl-CoA <=> 2-Oxepin-2(3H)-ylideneacetyl-CoA (R09837, EC 5.3.3.18). Catalysed by 2-(1,2-epoxy-1,2-dihydrophenyl)acetyl-CoA isomerase: Entas_2032.
(4) 2-Oxepin-2(3H)-ylideneacetyl-CoA => 3-Oxo-5,6-dehydrosuberyl-CoA semialdehyde. 2-Oxepin-2(3H)-ylideneacetyl-CoA + H2O <=> 3-Oxo-5,6-dehydrosuberyl-CoA semialdehyde (R09836, EC 3.3.2.12). Catalysed by oxepin-CoA hydrolase / 3-oxo-5,6-dehydrosuberyl-CoA semialdehyde dehydrogenase: Entas_2025.
(5) 3-Oxo-5,6-dehydrosuberyl-CoA semialdehyde => 3-Oxo-5,6-dehydrosuberyl-CoA. 3-Oxo-5,6-dehydrosuberyl-CoA semialdehyde + NADP+ + H2O <=> 3-Oxo-5,6-dehydrosuberyl-CoA + NADPH + H+ (R09820, EC 1.2.1.91). Catalysed by oxepin-CoA hydrolase / 3-oxo-5,6-dehydrosuberyl-CoA semialdehyde dehydrogenase: Entas_2025.
(6) 3-Oxo-5,6-dehydrosuberyl-CoA => 5-Carboxy-2-pentenoyl-CoA. 3-Oxo-5,6-dehydrosuberyl-CoA + CoA <=> 5-Carboxy-2-pentenoyl-CoA + Acetyl-CoA (R09839, EC 2.3.1.223). Catalysed by 3-oxo-5,6-didehydrosuberyl-CoA/3-oxoadipyl-CoA thiolase: Entas_2035; 2-(1,2-epoxy-1,2-dihydrophenyl)acetyl-CoA isomerase: Entas_2032.
(7) 5-Carboxy-2-pentenoyl-CoA => (3S)-3-Hydroxyadipyl-CoA. 5-Carboxy-2-pentenoyl-CoA + H2O <=> (3S)-3-Hydroxyadipyl-CoA (R06942, EC 4.2.1.17). Catalysed by enoyl-CoA hydratase: Entas_2031.
(8) (3S)-3-Hydroxyadipyl-CoA => 3-Oxoadipyl-CoA. (3S)-3-Hydroxyadipyl-CoA + NAD+ <=> 3-Oxoadipyl-CoA + NADH + H+ (R06941, EC 1.1.1.157). Catalysed by 3-hydroxybutyryl-CoA dehydrogenase: Entas_2033.
(9) 3-Oxoadipyl-CoA => Succinyl-CoA. Succinyl-CoA + Acetyl-CoA <=> CoA + 3-Oxoadipyl-CoA (R00829, EC 2.3.1.174). Catalysed by 3-oxo-5,6-didehydrosuberyl-CoA/3-oxoadipyl-CoA thiolase: Entas_2035.

[Further reactions]
- Phenylacetyl-CoA => Phenylacetic acid. Phenylacetyl-CoA + H2O <=> Phenylacetic acid + CoA (R09840, EC 3.1.2.-). Catalysed by acyl-CoA thioesterase: Entas_2034.
- Phenylpyruvate <=> L-Phenylalanine. L-Phenylalanine + 2-Oxoglutarate <=> Phenylpyruvate + L-Glutamate (R00694, EC 2.6.1.1, 2.6.1.57, 2.6.1.9). Catalysed by aspartate aminotransferase: Entas_1435; histidinol-phosphate aminotransferase: Entas_2788; aromatic-amino-acid transaminase: Entas_0293.
- D-Phenylalanine => Phenylpyruvate. D-Phenylalanine + H2O + Quinone <=> Phenylpyruvate + Ammonia + Hydroquinone (R01374, EC 1.4.5.1). Catalysed by D-amino-acid dehydrogenase: Entas_2501.
- Phenylacetaldehyde <=> Phenylacetic acid. Phenylacetaldehyde + NAD+ + H2O <=> Phenylacetic acid + NADH + H+ (R02536, EC 1.2.1.39). Catalysed by phenylacetaldehyde dehydrogenase: Entas_2022.
- 2-Phenylacetamide => Phenylacetic acid. 2-Phenylacetamide + H2O <=> Phenylacetic acid + Ammonia (R02540, EC 3.5.1.4). Catalysed by amidase: Entas_2483.
- L-Phenylalanine => N-Acetyl-L-phenylalanine. Acetyl-CoA + L-Phenylalanine <=> CoA + N-Acetyl-L-phenylalanine (R00693, EC 2.3.1.53). Catalysed by L-phenylalanine/L-methionine N-acetyltransferase: Entas_4139.
- L-Phenylalanine => 2-Phenylacetamide. L-Phenylalanine + Oxygen <=> 2-Phenylacetamide + CO2 (R00698, EC 1.11.1.21). Catalysed by catalase-peroxidase: Entas_4327.
- Phenethylamine <=> Phenylacetaldehyde. Phenethylamine + Oxygen + H2O <=> Phenylacetaldehyde + Ammonia + Hydrogen peroxide (R02613, EC 1.4.3.21). Catalysed by primary-amine oxidase: Entas_2024.

[Modules complete in this genome]
- Phenylacetate degradation, phenylaxetate => acetyl-CoA/succinyl-CoA (M00878)
